# RNA biosynthesis > transcriptional regulation > transcription factor (SRS)

Organism: Saccharum spontaneum
Source: MapMan bin assignment (PLAZA 5.0)

Genes assigned to this bin (21):
Sspon.03G0026370-1B, Sspon.07G0024280-2D, Sspon.02G0048800-2D, Sspon.02G0009460-2B, Sspon.08G0001620-1T, Sspon.02G0009460-3P, Sspon.02G0009460-2P, Sspon.08G0001620-4D, Sspon.03G0026370-2C, Sspon.02G0009460-4D, Sspon.08G0001620-2B, Sspon.02G0009460-1P, Sspon.02G0048800-1C, Sspon.08G0001620-3C, Sspon.02G0009460-1A, Sspon.02G0009460-4P, Sspon.07G0024280-1B, Sspon.02G0048790-2D, Sspon.02G0009460-3C, Sspon.02G0048790-1C, Sspon.08G0001620-1A

Identifier: 15.5.45
Parent bin: RNA biosynthesis > transcriptional regulation
